Organism: Phyllobacterium endophyticum. Proteins placed by automatic annotation (unreviewed entries).

Member: L-rhamnose mutarotase (EC 5.1.3.32). Genes: rhaM (CU100_20460, A0A2P7AP77)
  alpha-L-rhamnose = beta-L-rhamnose [RHEA:25584]

Pathway: L-rhamnose metabolism (carbohydrate metabolism) in Phyllobacterium endophyticum.
